Lysine biosynthesis in Pseudonocardia autotrophica NBRC 12743

Genome GCF_003945385.1 (Actinomycetota); 12 of 12 orthologous groups present.

- MetL1, Aspartate kinase (COG0527; EC 2.7.2.4): Pdca_RS02165 (WP_085913650.1, 421 aa)
  L-aspartate + ATP = 4-phospho-L-aspartate + ADP
- Asd, Aspartate-semialdehyde dehydrogenase (COG0136; EC 1.2.1.11): Pdca_RS02170 (WP_085913649.1, 357 aa)
  L-aspartate 4-semialdehyde + phosphate + NADP(+) = 4-phospho-L-aspartate + NADPH + H(+)
- DapA, 4-hydroxy-tetrahydrodipicolinate synthase (COG0329; EC 4.3.3.7): Pdca_RS06475 (WP_085916602.1, 306 aa), Pdca_RS06660 (WP_197719939.1, 306 aa), Pdca_RS09870 (WP_085912486.1, 341 aa), Pdca_RS23890 (WP_085913200.1, 292 aa), Pdca_RS24575 (WP_085915618.1, 297 aa), Pdca_RS31640 (WP_085913296.1, 302 aa)
  L-aspartate 4-semialdehyde + pyruvate = (2S,4S)-4-hydroxy-2,3,4,5-tetrahydrodipicolinate + H2O + H(+)
- DapB, 4-hydroxy-tetrahydrodipicolinate reductase (COG0289; EC 1.17.1.8): Pdca_RS09810 (WP_197719958.1, 249 aa)
  (1) (S)-2,3,4,5-tetrahydrodipicolinate + NAD(+) + H2O = (2S,4S)-4-hydroxy-2,3,4,5-tetrahydrodipicolinate + NADH + H(+). (2) (S)-2,3,4,5-tetrahydrodipicolinate + NADP(+) + H2O = (2S,4S)-4-hydroxy-2,3,4,5-tetrahydrodipicolinate + NADPH + H(+)
- DapD, Tetrahydrodipicolinate N-succinyltransferase (COG2171; EC 2.3.1.117): Pdca_RS05650 (WP_085911648.1, 312 aa)
  (S)-2,3,4,5-tetrahydrodipicolinate + succinyl-CoA + H2O = (S)-2-succinylamino-6-oxoheptanedioate + CoA
- AbgB, N-acetyldiaminopimelate deacetylase (COG1473; EC 3.5.1.47): Pdca_RS01830 (WP_085911999.1, 403 aa), Pdca_RS03955 (WP_085915169.1, 408 aa), Pdca_RS16760 (WP_232021694.1, 439 aa), Pdca_RS28155 (WP_232021248.1, 414 aa)
  N-acetyl-(2S,6S)-2,6-diaminopimelate + H2O = (2S,6S)-2,6-diaminopimelate + acetate
- DapF, Diaminopimelate epimerase (COG0253; EC 5.1.1.7): Pdca_RS10150 (WP_085915259.1, 290 aa)
  (2S,6S)-2,6-diaminopimelate = meso-2,6-diaminopimelate
- LysA, Diaminopimelate decarboxylase (COG0019; EC 4.1.1.20): Pdca_RS13090 (WP_085911382.1, 557 aa), Pdca_RS16375 (WP_085912242.1, 379 aa), Pdca_RS26195 (WP_158092044.1, 451 aa), Pdca_RS27270 (WP_085910737.1, 485 aa)
  meso-2,6-diaminopimelate + H(+) = L-lysine + CO2
- ARO8, 2-aminoadipate aminotransferase (COG1167; EC 2.6.1.39): Pdca_RS06310 (WP_085911754.1, 481 aa), Pdca_RS08940 (WP_085915676.1, 452 aa), Pdca_RS11775 (WP_085915317.1, 444 aa), Pdca_RS20100 (WP_085916121.1, 407 aa), Pdca_RS24700 (WP_197719814.1, 502 aa), Pdca_RS33740 (WP_232021334.1, 465 aa)
  L-2-aminoadipate + 2-oxoglutarate = 2-oxoadipate + L-glutamate
- LysX, LysW-2-aminoadipate ligase (COG0189; EC 6.3.2.43): Pdca_RS12550 (WP_085911293.1, 113 aa)
  [amino-group carrier protein]-C-terminal-L-glutamate + L-2-aminoadipate + ATP = [amino-group carrier protein]-C-terminal-N-(1,4-dicarboxybutan-1-yl)-L-glutamine + ADP + phosphate + H(+)
- Lys2b, 2-aminoadipate reductase (COG3320; EC 1.2.1.31): Pdca_RS04490 (WP_085915985.1, 364 aa)
  (1) (S)-2-amino-6-oxohexanoate + NADP(+) + H2O = L-2-aminoadipate + NADPH + 2 H(+). (2) (S)-2-amino-6-oxohexanoate + NAD(+) + H2O = L-2-aminoadipate + NADH + 2 H(+)
- Saccharopine reductase, EC 1.5.1.10 (COG1748): Pdca_RS18520 (WP_085912840.1, 375 aa)
